Organism: Tarenaya hassleriana
Source: MapMan bin assignment (PLAZA 5.0)

Genes assigned to this bin (1):
- THA.LOC104814772

MapMan bin: RNA processing > RNA surveillance > exosome complex > EXO9 core complex > component RRP46
Identifier: 16.4.1.1.6
Parent bin: RNA processing > RNA surveillance > exosome complex > EXO9 core complex
